Organism: Microvirga mediterraneensis. Proteins placed by automatic annotation (unreviewed entries).

Sub-pathway: (R)-pantoate from 3-methyl-2-oxobutanoate
Step 2 of 2: 2-dehydropantoate 2-reductase (EC 1.1.1.169). Genes: H0S73_15735 (A0A838BQC2), H0S73_19025 (A0A838BTC7)
  (R)-pantoate + NADP(+) = 2-dehydropantoate + NADPH + H(+) [RHEA:16233]

Pathway: (R)-pantothenate biosynthesis (cofactor biosynthesis) in Microvirga mediterraneensis.
